Reactions with no subsystem in Strongylocentrotus purpuratus
Subsystem of Path2Models BMID000000141635, a genome-scale metabolic model of Strongylocentrotus purpuratus. It holds 20 reactions and 32 genes.

reaction | equation | compartment | EC | gene rule | PMID
MNXR59118_i: Uridine triphosphate:AMP phosphotransferase | H(+) + UDP + ADP ⇌ UTP (3-) + AMP | intracellular | 2.7.4.10 | ak3 | -
MNXR15807_i: O3-acetyl-L-serine:thiosulfate 2-amino-2-carboxyethyltransferase (reducing, L-cysteine-forming) | H(+) + thioredoxin + trioxidosulfanidosulfate(1-) + O-acetyl-L-serine zwitterion ⇌ thioredoxin disulfide + acetate + L-cysteine zwitterion + HSO(3)(-) | intracellular | 2.5.1.47, 2.5.1.49, 4.2.99.8 | LOC587322 | -
MNXR15262_i: R03157 | CoA + ATP + 3-hydroxypropanoate ⇌ 3-hydroxypropanoyl-CoA(4-) + ADP + phosphate | intracellular | 3.1.2.4, 6.2.1.- | hibch | -
MNXR14970_i: 3'-Phosphoadenylylsulfate:chondroitin 4'-sulfotransferase | 3'-phosphoadenosine-5'-phosphosulfate + Chondroitin ⇌ Chondroitin 4-sulfate + adenosine 3',5'-bisphosphate | intracellular | 2.8.2.5 | LOC591353 | -
MNXR48459_i: 3-methyl-2-oxobutanoate:[dihydrolipoyllysine-residue (2-methylpropanoyl)transferase] lipoyllysine 2-oxidoreductase (decarboxylating, acceptor-2-methylpropanoylating) | H(+) + 3-methyl-2-oxobutanoate + Enzyme N6-(lipoyl)lysine ⇌ CO(2) + [Dihydrolipoyllysine-residue (2-methylpropanoyl)transferase] S-(2-methylpropanoyl)dihydrolipoyllysine | intracellular | 1.2.4.4 | bckdha or LOC592151 | -
MNXR48658_i: (S)-3-Methyl-2-oxopentanoate:[dihydrolipoyllysine-residue (2-methylpropanoyl)transferase] lipoyllysine 2-oxidoreductase (decarboxylating, acceptor-2-methylpropanoylating) | H(+) + (S)-3-methyl-2-oxovalerate + Enzyme N6-(lipoyl)lysine ⇌ CO(2) + [Dihydrolipoyllysine-residue (2-methylpropanoyl)transferase] S-(2-methylbutanoyl)dihydrolipoyllysine | intracellular | 1.2.4.4 | bckdha or LOC592151 | -
MNXR48460_i: 4-methyl-2-oxopentanoate:[dihydrolipoyllysine-residue (2-methylpropanoyl)transferase] lipoyllysine 2-oxidoreductase (decarboxylating, acceptor-2-methylpropanoylating) | H(+) + 4-methyl-2-oxopentanoate + Enzyme N6-(lipoyl)lysine ⇌ CO(2) + [Dihydrolipoyllysine-residue (2-methylpropanoyl)transferase] S-(3-methylbutanoyl)dihydrolipoyllysine | intracellular | 1.2.4.4 | bckdha or LOC592151 | -
MNXR4132_i: pyruvate:NAD+ 2-oxidoreductase (CoA-acetylating) | CoA + pyruvate + NAD(+) ⇌ NADH(2-) + CO(2) + acetyl-CoA(4-) | intracellular | 1.2.1.-, 1.2.1.51, 1.2.4.1, 1.8.1.4, 2.3.1.12 | pdhb or dlat or dld or pdhx or LOC752050 | -
MNXR48676_i: Acetyl-CoA:carbon-dioxide ligase (ADP-forming) | acetyl-CoA(4-) + Carboxybiotin-carboxyl-carrier protein ⇌ malonyl-CoA(5-) + Holo-[carboxylase] | intracellular | 6.4.1.2 | LOC590371 | -
MNXR48675_i: biotin-carboxyl-carrier-protein:carbon-dioxide ligase (ADP-forming) | ATP + bicarbonate + Holo-[carboxylase] ⇌ Carboxybiotin-carboxyl-carrier protein + ADP + phosphate | intracellular | 6.3.4.14 | LOC590371 | -
MNXR595_i: 2-Oxoglutarate dehydrogenase complex | CoA + 2-oxoglutarate + NAD(+) ⇌ NADH(2-) + CO(2) + succinyl-CoA(5-) | intracellular | 1.2.1.52, 1.2.4.2, 1.8.1.4, 2.3.1.61 | dlst or dld or 584775 | -
MNXR48458_i: 2-oxoglutarate:[dihydrolipoyllysine-residue succinyltransferase]-lipoyllysine 2-oxidoreductase (decarboxylating, acceptor-succinylating) | 2 H(+) + 2-oxoglutarate + Enzyme N6-(lipoyl)lysine ⇌ CO(2) + [Dihydrolipoyllysine-residue succinyltransferase] S-succinyldihydrolipoyllysine | intracellular | 1.2.4.2 | dlst or dld or 584775 | -
MNXR15070_i: Lactaldehyde:NAD+ 1-oxidoreductase | H(+) + NADH(2-) + methylglyoxal ⇌ lactaldehyde + NAD(+) | intracellular | 1.1.1.21 | LOC576680 or LOC589385 | -
MNXR15079_i: Propane-1,2-diol:NAD+ 1-oxidoreductase | H(+) + lactaldehyde + NADPH ⇌ propane-1,2-diol + NADP(+) | intracellular | 1.1.1.21 | LOC576680 or LOC589385 | -
MNXR55919_i: squalene synthase | H(+) + 2 Farnesyl diphosphate + NADPH ⇌ 2 diphosphate(3-) + squalene + NADP(+) | intracellular | 2.5.1.21 | fdft1 | -
MNXR15207_i: 2-Propyn-1-al:NAD+ oxidoreductase | H2O + prop-2-ynal + NAD(+) ⇌ 2 H(+) + NADH(2-) + propynoate | intracellular | 1.2.1.3 | 577648 or LOC580956 or LOC581706 or LOC581754 or LOC583864 or aldh7a1 or LOC754455 | -
MNXR30608_i: citrate hydroxymutase | isocitrate(3-) ⇌ citrate | intracellular | 4.2.1.3 | aco2 or aco1 | -
MNXR4427_i: methanol:hydrogen-peroxide oxidoreductase | 2 H2O + formaldehyde ⇌ methanol + hydrogen peroxide | intracellular | 1.11.1.21, 1.11.1.6, 1.11.1.7 | LOC548621 or prdx6 | -
MNXR56677_i: succinate:acceptor oxidoreductase | AH2 + fumarate(2-) ⇌ succinate(2-) + an oxidized electron acceptor | intracellular | 1.3.99.1 | sdhc or sdha or sdhd or LOC589263 | -
BIOMASS_REACTION | glycine + L-tyrosine zwitterion + L-aspartate(1-) + L-lysinium(1+) + L-threonine zwitterion + L-isoleucine zwitterion + L-leucine zwitterion + L-valine zwitterion + L-argininium(1+) + L-asparagine zwitterion + glutamate(1-) + L-glutamine zwitterion + L-proline + L-histidine zwitterion + L-alanine zwitterion + L-serine + L-cysteine zwitterion + L-methionine zwitterion + L-phenylalanine + L-tryptophan zwitterion + AMP + GMP(3-) + CMP + UMP(2-) + dAMP + dGMP(2-) + dCMP(2-) + dTMP + glycogen + ATP → ADP + phosphate + biomass | biomass | - | - | -

Genes: LOC590371, ak3, LOC587322, LOC576680, LOC589385, hibch, 577648, LOC580956, LOC581706, LOC581754, LOC583864, aldh7a1, LOC754455, LOC591353, bckdha, LOC592151, aco2, aco1, fdft1, LOC548621, prdx6, pdhb, dlat, dld, pdhx, LOC752050, dlst, 584775, sdhc, sdha, sdhd, LOC589263